A KEGG organism pathway
Organism: Vagococcus teuberi (Prokaryotes > Bacteria > Bacilli > Vagococcus)
Derived from the reference map by orthology, which does not show that the pathway is active here.

Reactions:
  L-Glutamate => L-Glutamyl 5-phosphate. ATP + L-Glutamate <=> ADP + L-Glutamyl 5-phosphate (R00239, EC 2.7.2.11). Catalysed by glutamate 5-kinase: BHY08_09440.
  L-Glutamyl 5-phosphate => L-Glutamate 5-semialdehyde. L-Glutamate 5-semialdehyde + Orthophosphate + NADP+ <=> L-Glutamyl 5-phosphate + NADPH + H+ (R03313, EC 1.2.1.41). Catalysed by glutamate-5-semialdehyde dehydrogenase: BHY08_09445.

Name of this pathway: Carbapenem biosynthesis - Vagococcus teuberi
KEGG pathway vte00332
Class: Metabolism > Biosynthesis of other secondary metabolites
